Target: Mpp7
Organism: Rattus norvegicus (translated from human by orthology)
Identifier: A0A8I6ASL7

Regulation collected from pathway and interaction resources:
1. A0A0G2JSI8 regulates transcription of Mpp7 [HTRIdb; PMID 20610535]
2. E2f4 regulates transcription of Mpp7 [HTRIdb; PMID 17531812]
3. Binding partners, no direction known: A0A8I6APQ4 [HINT, HuRI, IntAct; PMID 33961781, 32296183]; A6IGC5 [HINT, HuRI, IntAct; PMID 24366813, 32296183]; A6KIB5 [HINT, HuRI; PMID 33961781]; Lin7b [HINT, HuRI, IntAct; PMID 33961781, 32296183]